MapMan bin: Cell wall organisation > sporopollenin > exine wall formation > primexine deposition factor (NPU)
Species: Ceratophyllum demersum
Database: MapMan bin assignment (PLAZA 5.0)
Identifier: 21.8.3.3
Parent bin: Cell wall organisation > sporopollenin > exine wall formation

Genes assigned to this bin (1):
- CDE04G1801
